Mycobacterium tuberculosis variant bovis ATCC BAA-935

Carbohydrate-active enzymes of this genome, by CAZy family (locus or protein name [GenBank protein]).
Taxonomy ID: 1765
Lineage: cellular organisms; Bacteria; Bacillati; Actinomycetota; Actinomycetes; Mycobacteriales; Mycobacteriaceae; Mycobacterium; Mycobacterium tuberculosis complex; Mycobacterium tuberculosis
Glycoside Hydrolases (GH) in 27 proteins; GlycosylTransferases (GT) in 42 proteins; Carbohydrate Esterases (CE) in 14 proteins; Carbohydrate-Binding Modules (CBM) in 5 proteins

GH3
  LH58_01035 [AIR45467.1]
  LH58_01310 [AIR45521.1]
GH5
  LH58_16480 [AIR48318.1]
GH6
  LH58_00350 [AIR45341.1]
GH12
  LH58_06005 (fragment) [AIR46387.1]
GH13
  LH58_00715 [AIR45406.1]
  LH58_07280 [AIR46621.1]
  LH58_13170 [AIR47702.1]
GH15
  LH58_12775 [AIR47629.1]
GH16
  LH58_01725 [AIR45597.1]
GH23
  LH58_21020 (fragment) [AIR49153.1]
GH38
  LH58_03510 [AIR45934.1]
GH57
  LH58_16125 [AIR48251.1]
GH65
  LH58_18490 [AIR48688.1]
  LH58_10645 [AIR47237.1]
GH76
  LH58_01970 [AIR45644.1]
GH77
  LH58_09565 [AIR47039.1]
GH92
  LH58_03140 [AIR45868.1]
GHnc
  LH58_06750 [AIR46526.1]
  LH58_05590 [AIR46314.1]
  LH58_10100 [AIR47141.1]
  LH58_13050 [AIR47680.1]
  LH58_12680 [AIR47612.1]
  LH58_04720 [AIR46158.1]
GT1
  LH58_08285 [AIR46809.1]
  LH58_08295 [AIR46811.1]
  LH58_15735 [AIR48180.1]
  LH58_14540 [AIR47955.1]
  LH58_15715 (fragment) [AIR48176.1]
GT2
  LH58_08255 [AIR46803.1]
  LH58_03760 [AIR45984.1]
  LH58_20600 [AIR49076.1]
  LH58_02900 [AIR45824.1]
  LH58_20490 [AIR49055.1]
  LH58_08265 [AIR46805.1]
  LH58_20470 [AIR49051.1]
  LH58_10885 [AIR49191.1]
  LH58_17405 [AIR48491.1]
  LH58_15700 [AIR48174.1]
  LH58_08225 [AIR46798.1]
  LH58_19610 [AIR48895.1]
GT4
  LH58_11625 [AIR47416.1]
  LH58_16130 [AIR48252.1]
  LH58_13925 [AIR47842.1]
  LH58_09450 [AIR47023.1]
  LH58_06655 [AIR46508.1]
  LH58_01240 [AIR45507.1]
  LH58_02990 [AIR45842.1]
  LH58_02605 [AIR45768.1]
GT20
  LH58_18910 [AIR48766.1]
GT28
  LH58_11455 [AIR47384.1]
GT35
  LH58_07285 [AIR46622.1]
GT39
  LH58_05480 [AIR46294.1]
GT51
  LH58_19895 [AIR48946.1]
  LH58_00285 [AIR45329.1]
GT53
  LH58_20525 [AIR49062.1]
  LH58_20535 [AIR49064.1]
  LH58_20530 [AIR49063.1]
GT81
  LH58_06635 [AIR46505.1]
GT83
  LH58_08790 [AIR46903.1]
GT85
  LH58_20520 (fragment) [AIR49061.1]
GT87
  LH58_06390 (PimE) [AIR46459.1]
  LH58_11585 [AIR47409.1]
GT89
  LH58_20585 [AIR49073.1]
GTnc
  LH58_14205 [AIR47889.1]
  LH58_08290 [AIR46810.1]
CE1
  LH58_20575 [AIR49071.1]
  LH58_00730 [AIR45409.1]
  LH58_05160 (fragment) [AIR46238.1]
  LH58_20580 [AIR49072.1]
  LH58_10110 [AIR47143.1]
CE4
  LH58_06040 [AIR46392.1]
CE5
  LH58_12220 [AIR47528.1]
  LH58_18735 [AIR48733.1]
  LH58_18740 [AIR48734.1]
  LH58_09465 [AIR47026.1]
  LH58_20130 [AIR48989.1]
CE9
  LH58_18135 [AIR48623.1]
CE14
  LH58_05950 [AIR46378.1]
  LH58_06455 [AIR46471.1]
CBM13
  LH58_07780 [AIR46713.1]
CBM48+GH13
  LH58_07275 [AIR46620.1]
  LH58_08495 [AIR46847.1]
  LH58_08480 [AIR46846.1]
CBM50+CBM50
  LH58_07035 [AIR46579.1]